Attenuation phase

Organism: Danio rerio
Source: Reactome R-DRE-3371568

Inferred computationally, by protein orthology, from the curated human pathway; names of forms and residue numbers follow that pathway's proteins.

Parent pathway: HSF1-dependent transactivation

PMID: 1936996, 9499401, 19229036, 18657505, 9649501

Steps (the source gives no order):

Reaction 1: HSBP1 binds HSF1 trimer
Inputs: HSBP1 hexamer + HSF1 trimer
Outputs: HSBP1:HSF1 trimer
Takes place in: nucleoplasm
Where:
  HSBP1 hexamer = complex of 2 HSBP1 trimer
  HSBP1 trimer = complex of 3 hsbp1b
  HSF1 trimer = complex of 3 hC36,103-HSF1
  hC36,103-HSF1: with L-cystine (cross-link) at 103, L-cystine (cross-link) at 36
  HSBP1:HSF1 trimer = complex of HSBP1 hexamer, HSF1 trimer
PMID: 9649501

Reaction 2: HSP90:FKBP4:PTGES3 binds HSF1 trimer
Inputs: HSF1 trimer + HSP90:FKBP4:PTGES3
Outputs: HSF1 trimer:HSP90:FKBP4:PTGES3
Takes place in: nucleoplasm
Where:
  HSP90:FKBP4:PTGES3 = complex of HSP90:HSP90, FKBP4(2-459), ptges3a
  HSP90:HSP90 = any of HSP90, HSP90-beta dimer
  HSP90 = complex of 2 HSP90AA1 (hsp90aa1.2)
  HSP90-beta dimer = complex of 2 hsp90ab1
  HSF1 trimer:HSP90:FKBP4:PTGES3 = complex of HSP90:HSP90, FKBP4(2-459), ptges3a, HSF1 trimer
PMID: 9222609, 11583998

Reaction 3: HSP70:DNAJB1 binds HSF1
Inputs: HSP70:DNAJB1 + HSF1 trimer:target gene
Outputs: HSP70:DNAJB1:HSF1 trimer:target gene
Takes place in: nucleoplasm
Where:
  HSP70:DNAJB1 = complex of DNAJB1 dimer, HSPA (HSP70) proteins
  DNAJB1 dimer = complex of 2 dnajb1a
  HSPA (HSP70) proteins = any of hsp70.2(2-641), HSPA8, hsc70, Homologues of HSPA1L
  Homologues of HSPA1L = any of hspa1b, hsp70l, hsp70.2(1-641), hsp70.1, hsp70.3
  HSF1 trimer:target gene = complex of Ghost homologue of HSF1 target gene, HSF1 trimer
  HSP70:DNAJB1:HSF1 trimer:target gene = complex of HSP70:DNAJB1, HSF1 trimer:target gene
PMID: 9499401, 1607379, 1628823

Genes (14): dnajb1a, fkbp4, hsbp1b, hsc70, hsf1, hsp70.1, hsp70.2, hsp70.3, hsp70l, hsp90aa1.2, hsp90ab1, hspa1b, hspa8, ptges3a